Organism: Capsicum annuum
Source: CannuumCyc enzyme list, placed on PMN pathways by enzyme name (computationally predicted pathway/genome database)

Reaction steps:
1. α-linolenate + NADPH + dioxygen + H+ => (9Z,12Z)-15,16-epoxyoctadeca-9,12-dienoate + NADP+ + H2O (EC 1.14.13)
   enzyme: linolenate epoxidase, encoded by CA12g05870, CA00g72930, CA05g19790, CA02g18070, CA03g20590, CA03g20610, CA03g21490, CA03g21500, CA03g21510
2. (9Z,12Z)-15,16-epoxyoctadeca-9,12-dienoate + H2O => (9Z,12Z)-15,16-dihydroxyoctadeca-9,12-dienoate (EC 3.3.2.10)
   no enzyme is linked to this step in the database
3. α-linolenate + dioxygen + NADPH + H+ => (12Z,15Z)-9,10-epoxyoctadeca-12,15-dienoate + NADP+ + H2O (EC 1.14.13)
   enzyme: linolenate epoxidase, encoded by CA12g05870, CA00g72930, CA05g19790, CA02g18070, CA03g20590, CA03g20610, CA03g21490, CA03g21500, CA03g21510
4. (12Z,15Z)-9,10-epoxyoctadeca-12,15-dienoate + H2O => (12Z,15Z)-9,10-dihydroxyoctadeca-12,15-dienoate (EC 3.3.2.10)
   no enzyme is linked to this step in the database
5. α-linolenate + dioxygen + NADPH + H+ => (9Z,15Z)-12,13-epoxy-octadeca-9,15-dienoate + NADP+ + H2O (EC 1.14.13)
   enzyme: linolenate epoxidase, encoded by CA12g05870, CA00g72930, CA05g19790, CA02g18070, CA03g20590, CA03g20610, CA03g21490, CA03g21500, CA03g21510
6. (9Z,15Z)-12,13-epoxy-octadeca-9,15-dienoate + H2O => (9Z,15Z)-12,13-dihydroxyoctadeca-9,15-dienoate (EC 3.3.2.10)
   no enzyme is linked to this step in the database
7. a [glycerolipid]-linoleate + 2 ferrocytochrome b5 + dioxygen + 2 H+ => a [glycerolipid]-vernolate + 2 ferricytochrome b5 + H2O (EC 1.14.18)
   enzyme: linoleate 12-epoxygenase, encoded by CA12g05870, CA00g72930, CA05g19790, CA02g18070, CA03g20590, CA03g20610, CA03g21490, CA03g21500, CA03g21510
8. vernolate + NADPH + dioxygen + H+ => 9,10-12,13-diepoxyoctadecanoate + NADP+ + H2O (EC 1.14.13)
   enzyme: vernolate expoxidase, encoded by CA12g05870, CA00g72930, CA05g19790, CA02g18070, CA03g20590, CA03g20610, CA03g21490, CA03g21500, CA03g21510
9. vernolate + H2O => (9Z)-12,13-dihydroxyoctadeca-9-enoate (EC 3.3.2.10)
   no enzyme is linked to this step in the database
10. (9Z)-12,13-dihydroxyoctadeca-9-enoate + dioxygen + NADPH + H+ => (9Z)-12,13,17-trihydroxyoctadeca-9-enoate + NADP+ + H2O (EC 1.14.13)
   no enzyme is linked to this step in the database
11. oleate + NADPH + dioxygen + H+ => 9,10-epoxystearate + NADP+ + H2O (EC 1.14.13)
   enzyme: oleate epoxidase, encoded by CA12g05870, CA00g72930, CA05g19790, CA02g18070, CA03g20590, CA03g20610, CA03g21490, CA03g21500, CA03g21510

Genes (9): CA12g05870, CA00g72930, CA05g19790, CA02g18070, CA03g20590, CA03g20610, CA03g21490, CA03g21500, CA03g21510

The pathway described above is: poly-hydroxy fatty acids biosynthesis

Identifier: PWY-6710
Synonyms: free fatty acid epoxidation via a P450
Pathway class: Hydroxylated Fatty Acid Biosynthesis
Linked pathways: 9,10-epoxystearate -> cutin biosynthesis
Evidence in the reference record: experimental
References: PMID 19120447

Summary (from the reference record of this pathway):
An Arabidopsis cytochrome P450, CYP77A4, was shown to catalyze expoxidation of free fatty acids, the first one of its kind characterized in plants [PMID 19120447]. The epoxides can be further metabolized by epoxide hydrolases and fatty acid hydroxylases to diols and poly-hydroxy fatty acids. Some of the derived metabolites are cutin monomers, i.e. 18-hydroxy-9,10-epoxystearate (see cutin biosynthesis), some others have antifungal properties possibly involved in plant defense, i.e. 12,13,17-trihydroxyoctadeca-9-enoate.
